One subsystem of AGORA2 Bacteroides uniformis ERR2230143, a genome-scale metabolic model of Bacteroides uniformis ERR2230143, version 2.01: 21 reactions and 11 genes.

- Adenosyl cobyrinate diamide + 4 ATP + 4 L-glutamine + 4 Water => adenosyl-cobyric acid + 4 ADP + 4 L-glutamate + 4 proton + 4 hydrogenphosphate in the cytosol. adenosylcobyric acid synthase (glutamine-hydrolysing) (EC 6.3.5.10), encoded by ERR2230143.contigs.RAST.CDS.1059.
- adenosyl-cobyric acid + 1-Aminopropan-2-ol + ATP => Adenosyl cobinamide + ADP + proton + hydrogenphosphate in the cytosol. adenosylcobinamide-phosphate synthase (EC 6.3.1.10), encoded by ERR2230143.contigs.RAST.CDS.1057.
- Adenosyl cobinamide + ATP => Adenosyl cobinamide phosphate + ADP + proton in the cytosol. Adenosyl cobinamide kinase (EC 2.7.1.156), encoded by ERR2230143.contigs.RAST.CDS.1051.
- Adenosyl cobinamide phosphate + GTP + proton => Adenosine-GDP-cobinamide + Diphosphate in the cytosol. Adenosyl cobinamide phosphate guanyltransferase (EC 2.7.1.156), encoded by ERR2230143.contigs.RAST.CDS.1051.
- Adenosine-GDP-cobinamide + N1-(alpha-D-ribosyl)-5,6-dimethylbenzimidazole => Adenosylcobalamin + GMP + proton in the cytosol. Adenosylcobalamin 5-phosphate synthase (EC 3.1.3.73), encoded by ERR2230143.contigs.RAST.CDS.1053.
- Adenosyl cobinamide + GTP => Adenosyl cobinamide phosphate + GDP + proton in the cytosol. Adenosyl cobinamide kinase (GTP) (EC 2.7.1.156), encoded by ERR2230143.contigs.RAST.CDS.1051.
- ATP + Cobinamide + proton <=> Adenosyl cobinamide + triphosphate(5-) in the cytosol. Cobinamide adenyltransferase (EC 2.5.1.17), no gene assigned.
- adenosyl-cobyric acid + D-1-Aminopropan-2-ol O-phosphate + ATP => Adenosyl cobinamide phosphate + ADP + proton + hydrogenphosphate in the cytosol. adenosylcobinamide-phosphate synthase (EC 6.3.1.10), encoded by ERR2230143.contigs.RAST.CDS.1057.
- cobalt-precorrin 8 <=> Cobyrinate in the cytosol. precorrin-8X methylmutase (EC 5.4.1.2), encoded by ERR2230143.contigs.RAST.CDS.1088.
- 2 S-Adenosyl-L-methionine + Coproporphyrinogen III => 2 Carbon dioxide + 2 5-Deoxyadenosine + 2 L-methionine + Protoporphyrinogen IX in the cytosol. Oxygen Independent coproporphyrinogen-III oxidase (EC 1.3.99.22), no gene assigned.
- S-Adenosyl-L-methionine + Precorrin 3B => S-Adenosyl-L-homocysteine + 3 proton + Precorrin 4 in the cytosol. precorrin-3B C17-methyltransferase (EC 2.1.1.131), encoded by ERR2230143.contigs.RAST.CDS.1088.
- S-Adenosyl-L-methionine + Precorrin 4 => S-Adenosyl-L-homocysteine + proton + Precorrin 5 in the cytosol. precorrin-4 C11-methyltransferase (EC 2.1.1.133), encoded by ERR2230143.contigs.RAST.CDS.1090.
- S-Adenosyl-L-methionine + dihydrosirohydrochlorin => S-Adenosyl-L-homocysteine + proton + Precorrin 3 A in the cytosol. precorrin-2 C20-methyltransferase (EC 2.1.1.130), encoded by ERR2230143.contigs.RAST.CDS.1101.
- proton + Precorrin 8 => Hydrogenobyrinate in the cytosol. precorrin-8X methylmutase (EC 5.4.1.2), encoded by ERR2230143.contigs.RAST.CDS.1088.
- N1-(5-Phospho-alpha-D-ribosyl)-5,6-dimethylbenzimidazole + Water => hydrogenphosphate + N1-(alpha-D-ribosyl)-5,6-dimethylbenzimidazole in the cytosol. alpha-ribazole 5-phosphate phosphatase (EC 3.1.3.-), encoded by ERR2230143.contigs.RAST.CDS.1054.
- Co2+ + sirohydrochlorin => cobalt-precorrin 2 + proton in the cytosol. sirohydrochlorin cobaltochelatase, irreversible (EC 4.99.1.3), encoded by ERR2230143.contigs.RAST.CDS.1079 or ERR2230143.contigs.RAST.CDS.1086.
- S-Adenosyl-L-methionine + cobalt-precorrin 2 => S-Adenosyl-L-homocysteine + cobalt-precorrin 3 + proton in the cytosol. precorrin-2 C20-methyltransferase (EC 2.1.1.130), encoded by ERR2230143.contigs.RAST.CDS.1101.
- S-Adenosyl-L-methionine + cobalt-precorrin 3 => S-Adenosyl-L-homocysteine + cobalt-precorrin 4 in the cytosol. precorrin-3B C17-methyltransferase (EC 2.1.1.131), encoded by ERR2230143.contigs.RAST.CDS.1088.
- S-Adenosyl-L-methionine + cobalt-precorrin 4 => S-Adenosyl-L-homocysteine + cobalt-precorrin 5 + proton in the cytosol. precorrin-4 C11-methyltransferase (EC 2.1.1.133), encoded by ERR2230143.contigs.RAST.CDS.1090.
- Fe2+ + sirohydrochlorin => 3 proton + Siroheme in the cytosol. sirohydrochlorin ferrochelatase (EC 2.1.1.107, 1.3.1.76, 4.99.1.4), encoded by ERR2230143.contigs.RAST.CDS.1079.
- proton + L-Threonine O-3-phosphate => D-1-Aminopropan-2-ol O-phosphate + Carbon dioxide in the cytosol. threonine-phosphate decarboxylase (EC 4.1.1.81), encoded by ERR2230143.contigs.RAST.CDS.1058.

Genes: ERR2230143.contigs.RAST.CDS.1051, ERR2230143.contigs.RAST.CDS.1057, ERR2230143.contigs.RAST.CDS.1059, ERR2230143.contigs.RAST.CDS.1053, ERR2230143.contigs.RAST.CDS.1101, ERR2230143.contigs.RAST.CDS.1088, ERR2230143.contigs.RAST.CDS.1090, ERR2230143.contigs.RAST.CDS.1054, ERR2230143.contigs.RAST.CDS.1079, ERR2230143.contigs.RAST.CDS.1086, ERR2230143.contigs.RAST.CDS.1058

Subsystem: Vitamin B12 metabolism